Spermidine biosynthesis in Allonocardiopsis opalescens

Class: Amine and polyamine biosynthesis. Proteins placed by automatic annotation (unreviewed entries).

Sub-pathway: spermidine from putrescine
Step 1 of 1: spermidine synthase (EC 2.5.1.16). Genes: speE (CLV72_102506, A0A2T0QAJ1)
  S-adenosyl 3-(methylsulfanyl)propylamine + putrescine = S-methyl-5'-thioadenosine + spermidine + H(+) [RHEA:12721]
